MapMan bin: RNA processing > RNA surveillance > exosome complex > EXO9 core complex > component MTR3/RRP41L
Species: Brachypodium distachyon
Database: MapMan bin assignment (PLAZA 5.0)
Identifier: 16.4.1.1.9
Parent bin: RNA processing > RNA surveillance > exosome complex > EXO9 core complex

Genes assigned to this bin (1):
- LOC100831709 (exosome complex component RRP41-like)
